Gluconeogenesis in Psophia crepitans

Class: Carbohydrate biosynthesis. Proteins placed by automatic annotation (unreviewed entries).

Member: phosphoenolpyruvate carboxykinase (GTP) (EC 4.1.1.32). Genes: Pck1 (PSOCRE_R04692, A0A7K9XNJ7)
  oxaloacetate + GTP = phosphoenolpyruvate + GDP + CO2 [RHEA:10388]
  L-seryl-[protein] + GTP = O-phospho-L-seryl-[protein] + GDP + H(+) [RHEA:64020]
Member: fructose-bisphosphatase (EC 3.1.3.11). Genes: Fbp1 (PSOCRE_R05479, A0A7K9XKY9), Fbp2 (PSOCRE_R05480, A0A7K9XLZ3)
  beta-D-fructose 1,6-bisphosphate + H2O = beta-D-fructose 6-phosphate + phosphate [RHEA:11064]
Member: glucose-6-phosphatase (EC 3.1.3.9). Genes: G6pc2 (PSOCRE_R10764, A0A7K9XPA9), G6pc (PSOCRE_R02062, A0A7K9XS41)
  D-glucose 6-phosphate + H2O = D-glucose + phosphate [RHEA:16689]
Member: triose-phosphate isomerase (EC 5.3.1.1); methylglyoxal synthase (EC 4.2.3.3). Genes: Tpi1 (PSOCRE_R04428, A0A7K9X8A3)
  D-glyceraldehyde 3-phosphate = dihydroxyacetone phosphate [RHEA:18585]
  dihydroxyacetone phosphate = methylglyoxal + phosphate [RHEA:17937]
Other members. Genes: Pck2 (PSOCRE_R14830, A0A7K9XL86)
